Peptide metabolism in Coprobacillus cateniformis D6
Subsystem of AGORA2 Coprobacillus cateniformis D6, a genome-scale metabolic model of Coprobacillus cateniformis D6, version 2.01. It holds 18 reactions and 3 genes.

reaction | equation | compartment | EC | gene rule | PMID
ALAASP1c: Hydrolysis of L-alanyl-L-aspartate | L-alanyl-L-aspartate + H2O ⇌ L-alanine + L-aspartate | cytosol | 3.4.11.23 | map [HMPREF0273_RS0113760] or HMPREF0273_RS0110195 or HMPREF0273_RS0100375 | -
ALAGLN1c: Hydrolysis of L-alanyl-L-glutamine | L-alanyl-L-glutamine + H2O ⇌ L-alanine + L-glutamine | cytosol | 3.4.11.23 | map [HMPREF0273_RS0113760] or HMPREF0273_RS0110195 or HMPREF0273_RS0100375 | -
ALAGLU1c: Hydrolysis of L-alanyl-L-glutamate | L-alanyl-L-glutamate + H2O ⇌ L-alanine + L-glutamate | cytosol | 3.4.11.23 | map [HMPREF0273_RS0113760] or HMPREF0273_RS0110195 or HMPREF0273_RS0100375 | -
ALAGLY1c: Hydrolysis of L-alanylglycine | L-alanylglycine + H2O ⇌ L-alanine + Glycine | cytosol | 3.4.11.23 | map [HMPREF0273_RS0113760] or HMPREF0273_RS0110195 or HMPREF0273_RS0100375 | -
ALAHIS1c: Hydrolysis of L-alanyl-L-histidine | L-alanyl-L-histidine + H2O ⇌ L-alanine + L-histidine | cytosol | 3.4.11.23 | map [HMPREF0273_RS0113760] or HMPREF0273_RS0110195 or HMPREF0273_RS0100375 | -
ALALEU1c: Hydrolysis of L-alanyl-L-leucine | L-alanyl-L-leucine + H2O ⇌ L-alanine + L-leucine | cytosol | 3.4.11.23 | map [HMPREF0273_RS0113760] or HMPREF0273_RS0110195 or HMPREF0273_RS0100375 | -
ALATHR1c: Hydrolysis of L-alanyl-L-threonine | L-alanyl-L-threonine + H2O ⇌ L-alanine + L-threonine | cytosol | 3.4.11.23 | map [HMPREF0273_RS0113760] or HMPREF0273_RS0110195 or HMPREF0273_RS0100375 | -
METALA1c: Hydrolysis of L-methionyl-L-alanine | H2O + L-methionyl-L-alanine ⇌ L-alanine + L-methionine | cytosol | 3.4.11.23 | map [HMPREF0273_RS0113760] or HMPREF0273_RS0110195 or HMPREF0273_RS0100375 | -
GLYMET1c: Hydrolysis of Glycyl-L-methionine | Glycyl-L-methionine + H2O ⇌ Glycine + L-methionine | cytosol | 3.4.11.23 | map [HMPREF0273_RS0113760] or HMPREF0273_RS0110195 or HMPREF0273_RS0100375 | -
GLYASN1c: Hydrolysis of Glycyl-L-asparagine | Glycyl-L-asparagine + H2O ⇌ L-asparagine + Glycine | cytosol | 3.4.11.23 | map [HMPREF0273_RS0113760] or HMPREF0273_RS0110195 or HMPREF0273_RS0100375 | -
GLYASP1c: Hydrolysis of Glycyl-L-aspartate | Glycyl-L-aspartate + H2O ⇌ L-aspartate + Glycine | cytosol | 3.4.11.23 | map [HMPREF0273_RS0113760] or HMPREF0273_RS0110195 or HMPREF0273_RS0100375 | -
GLYGLN1c: Hydrolysis of Glycyl-L-glutamine | Glycyl-L-glutamine + H2O ⇌ L-glutamine + Glycine | cytosol | 3.4.11.23 | map [HMPREF0273_RS0113760] or HMPREF0273_RS0110195 or HMPREF0273_RS0100375 | -
GLYGLU1c: Hydrolysis of Glycyl-L-glutamate | Glycyl-L-glutamate + H2O ⇌ L-glutamate + Glycine | cytosol | 3.4.11.23 | map [HMPREF0273_RS0113760] or HMPREF0273_RS0110195 or HMPREF0273_RS0100375 | -
GLYLEUHYDROc: Hydrolysis of Glycylleucine | Glycylleucine + H2O ⇌ Glycine + L-leucine | cytosol | 3.4.11.2 | map [HMPREF0273_RS0113760] or HMPREF0273_RS0110195 or HMPREF0273_RS0100375 | -
GLYPHEHYc: Hydrolysis of Glycylphenylalanine | Glycylphenylalanine + H2O ⇌ Glycine + L-phenylalanine | cytosol | 3.4.11.2 | map [HMPREF0273_RS0113760] or HMPREF0273_RS0110195 or HMPREF0273_RS0100375 | -
GLYPROPRO1c: Hydrolysis of Prolylglycine | Glycylproline + H2O ⇌ Glycine + L-proline | cytosol | 3.4.13.18 | map [HMPREF0273_RS0113760] or HMPREF0273_RS0110195 or HMPREF0273_RS0100375 | -
GLYTYR1c: Hydrolysis of Glycyl-L-tyrosine | Glycyl-L-tyrosine + H2O ⇌ Glycine + L-tyrosine | cytosol | 3.4.11.23 | map [HMPREF0273_RS0113760] or HMPREF0273_RS0110195 or HMPREF0273_RS0100375 | -
AMPTASEGC: Gly-Cys aminopeptidase | Gly-Cys + H2O → L-cysteine + Glycine | cytosol | - | map [HMPREF0273_RS0113760] or HMPREF0273_RS0110195 or HMPREF0273_RS0100375 | -

Genes: map, HMPREF0273_RS0110195, HMPREF0273_RS0100375